Vitamin B6 metabolism in Bacteroides uniformis ERR2221261
Subsystem of AGORA2 Bacteroides uniformis ERR2221261, a genome-scale metabolic model of Bacteroides uniformis ERR2221261, version 2.01. It holds 13 reactions and 8 genes.

reaction | equation | compartment | EC | gene rule | PMID
Erythrose 4-phosphate dehydrogenase | D-Erythrose 4-phosphate + H2O + NAD+ ⇌ 4-Phospho-D-erythronate + 2 H+ + NADH | cytosol | 1.2.1.72 | ERR2221261.contigs.RAST.CDS.895 | -
Erythronate 4-phosphate (4per) dehydrogenase | 4-Phospho-D-erythronate + NAD+ ⇌ H+ + NADH + 2-Oxo-3-hydroxy-4-phosphobutanoate | cytosol | 1.1.1.290 | ERR2221261.contigs.RAST.CDS.3530 | -
O-Phospho-4-hydroxy-L-threonine:2-oxoglutarate aminotransferase | L-glutamate + 2-Oxo-3-hydroxy-4-phosphobutanoate ⇌ 2-Oxoglutarate + O-Phospho-4-hydroxy-L-threonine | cytosol | 2.6.1.52 | ERR2221261.contigs.RAST.CDS.1748 | -
4-Hydroxy-L-threonine synthase | H2O + O-Phospho-4-hydroxy-L-threonine → 4-Hydroxy-L-threonine + phosphate | cytosol | 4.2.3.1 | ERR2221261.contigs.RAST.CDS.3019 | -
NAD-dependent threonine 4-phosphate dehydrogenase | NAD+ + O-Phospho-4-hydroxy-L-threonine ⇌ 2-Amino-3-oxo-4-phosphonooxybutyrate + H+ + NADH | cytosol | 1.1.1.262 | ERR2221261.contigs.RAST.CDS.2620 | -
pyridoxine 5-phosphate synthase | 3-Amino-2-oxopropyl phosphate + 1-deoxy-D-xylulose 5-phosphate → 2 H2O + H+ + Pyridoxine 5-phosphate + phosphate | cytosol | 2.6.99.2 | ERR2221261.contigs.RAST.CDS.2296 | -
Pyridoxine 5-Phosphate Oxidase | O2 + Pyridoxine 5-phosphate → Hydrogen peroxide + Pyridoxal 5-phosphate | cytosol | 1.4.3.5 | ERR2221261.contigs.RAST.CDS.1721 | -
pyridoxine 5-phosphate oxidase (anaerboic | NAD+ + Pyridoxine 5-phosphate → H+ + NADH + Pyridoxal 5-phosphate | cytosol | 1.4.3.5 | - | -
Pyridoxine biosynthesis glutamine amidotransferase | Glyceraldehyde 3-phosphate + L-glutamine + D-ribulose 5-phosphate(2-) → L-glutamate + 3 H2O + H+ + phosphate + Pyridoxal 5-phosphate | cytosol | 2.4.2.- | - | -
Pyridoxamine Kinase | ATP + Pyridoxamine → ADP + H+ + Pyridoxamine 5-phosphate | cytosol | 2.7.1.35 | ERR2221261.contigs.RAST.CDS.1130 | -
Pyridoxamine 5-Phosphate Oxidase | H2O + O2 + Pyridoxamine 5-phosphate → Hydrogen peroxide + Ammonium + Pyridoxal 5-phosphate | cytosol | 1.4.3.5 | ERR2221261.contigs.RAST.CDS.1721 | -
Pyridoxal Kinase | ATP + Pyridoxal → ADP + H+ + Pyridoxal 5-phosphate | cytosol | 2.7.1.35 | ERR2221261.contigs.RAST.CDS.1130 | -
Pyridoxine Kinase | ATP + Pyridoxine → ADP + H+ + Pyridoxine 5-phosphate | cytosol | 2.7.1.35 | ERR2221261.contigs.RAST.CDS.1130 | -

Genes: ERR2221261.contigs.RAST.CDS.3019, ERR2221261.contigs.RAST.CDS.895, ERR2221261.contigs.RAST.CDS.1748, ERR2221261.contigs.RAST.CDS.1721, ERR2221261.contigs.RAST.CDS.2296, ERR2221261.contigs.RAST.CDS.3530, ERR2221261.contigs.RAST.CDS.2620, ERR2221261.contigs.RAST.CDS.1130